One subsystem of EMBL GEMs Steroidobacter denitrificans DSM 18526, a genome-scale metabolic model of Steroidobacter denitrificans DSM 18526: 3 reactions and 4 genes.
The model file names no subsystems; reactions are grouped by the subsystem or pathway that their identifiers have in BiGG, VMH, KEGG or MetaCyc, so a group may be only a fragment of its pathway.

1. Glutamine synthetase, EC 6.3.1.2
   ATP + L-Glutamate + Ammonium -> ADP + L-Glutamine + H+ + Phosphate  (cytosol)
   Genes: WP_066918544.1 or WP_066922574.1

2. Glutamate dehydrogenase  NAD, EC 1.4.1.4
   L-Glutamate + H2O + NAD+ -> 2-Oxoglutarate + H+ + NADH + Ammonium  (cytosol)
   Genes: WP_066918411.1

3. Glutamate dehydrogenase (NADP), EC 1.4.1.4
   L-Glutamate + H2O + NADP+ <-> 2-Oxoglutarate + H+ + NADPH + Ammonium  (cytosol)
   Genes: WP_066918277.1

Subsystem: Glutamate metabolism